Secondary metabolism > terpenoids > methylerythritol phosphate (MEP) pathway > 4-hydroxy-3-methylbut-2-enyl diphosphate synthase
Solanum tuberosum, MapMan bin assignment (PLAZA 5.0)

Identifier: 9.1.2.7
Parent bin: Secondary metabolism > terpenoids > methylerythritol phosphate (MEP) pathway

Genes assigned to this bin (1):
- LOC102591285 (4-hydroxy-3-methylbut-2-en-1-yl diphosphate synthase (ferredoxin), chloroplastic)
